1,4-dihydroxy-2-naphthoate biosynthesis in Sunxiuqinia elliptica

Class: Quinol/quinone metabolism. Proteins placed by automatic annotation (unreviewed entries).

Sub-pathway: 1,4-dihydroxy-2-naphthoate from chorismate
Step 2 of 7: 2-succinyl-5-enolpyruvyl-6-hydroxy-3-cyclohexene-1-carboxylic-acid synthase (EC 2.2.1.9). Genes: menD (SAMN05216283_101822, A0A1I2CTB1)
  isochorismate + 2-oxoglutarate + H(+) = 5-enolpyruvoyl-6-hydroxy-2-succinyl-cyclohex-3-ene-1-carboxylate + CO2 [RHEA:25593]
Step 6 of 7: 1,4-dihydroxy-2-naphthoyl-CoA synthase (EC 4.1.3.36). Genes: menB (SAMN05216283_101821, A0A1I2CUH7)
  2-succinylbenzoyl-CoA + H(+) = 1,4-dihydroxy-2-naphthoyl-CoA + H2O [RHEA:26562]
